# Solute transport > primary active transport > ABC superfamily

Organism: Sorghum bicolor
Source: MapMan bin assignment (PLAZA 5.0)

Solute transport > primary active transport > ABC superfamily > ABC1 family (49):
LOC110432523 LOC110434016 LOC8054828 LOC8055178 LOC8055713 LOC8057468 LOC8058734 LOC8059205 LOC8059825 LOC8060300 LOC8060459 LOC8062058 LOC8063062 LOC8063109 LOC8065420 LOC8065998 LOC8066604 LOC8066798 LOC8067842 LOC8068059 LOC8068061 LOC8070980 LOC8071289 LOC8071355 LOC8073890
LOC8074123 LOC8074144 LOC8074951 LOC8075436 LOC8076583 LOC8076723 LOC8078474 LOC8079442 LOC8079443 LOC8079444 LOC8079561 LOC8081398 LOC8081456 LOC8081469 LOC8082827 LOC8083425 LOC8083426 LOC8085502 LOC8086226 LOC8086346 LOC8155297 Sobic.004G073300 Sobic.007G210600 Sobic.009G218450

Solute transport > primary active transport > ABC superfamily > ABC2 family (63):
LOC110431179, LOC8054360, LOC8054364, LOC8054365, LOC8054381, LOC8054577, LOC8054613, LOC8055320, LOC8056529, LOC8056921, LOC8057299, LOC8057763, LOC8058678, LOC8059546, LOC8060558, LOC8062112, LOC8065081, LOC8065082, LOC8065676, LOC8065816, LOC8066626, LOC8067360, LOC8067756, LOC8069652, LOC8069814,
LOC8070023, LOC8070027, LOC8070029, LOC8070428, LOC8071233, LOC8071392, LOC8071666, LOC8071667, LOC8071674, LOC8071675, LOC8071676, LOC8071911, LOC8073522, LOC8074874, LOC8074875, LOC8076352, LOC8076705, LOC8077950, LOC8078278, LOC8078669, LOC8079323, LOC8079723, LOC8080137, LOC8080533, LOC8082234,
LOC8082523, LOC8082867, LOC8083267, LOC8083477, LOC8083774, LOC8084807, Sobic.001G190700, Sobic.001G413700, Sobic.003G216000, Sobic.004G254100, Sobic.005G183900, Sobic.010G151575, Sobic.010G187201

Identifier: 24.1.3
Parent bin: Solute transport > primary active transport
Child terms with annotated genes: Solute transport > primary active transport > ABC superfamily > ABC1 family (49); Solute transport > primary active transport > ABC superfamily > ABC2 family (63)
